MapMan bin: Phytohormone action > cytokinin > perception and signal transduction > signal transducer (AHP)
Species: Quercus lobata
Database: MapMan bin assignment (PLAZA 5.0)
Identifier: 11.4.2.2
Parent bin: Phytohormone action > cytokinin > perception and signal transduction

Genes assigned to this bin (14):
HP6, LOC115956893, LOC115969874, LOC115978707, LOC115979248, LOC115979300, LOC115988163, LOC115988654, LOC115993838, QL01p013198, QL01p013207, QL05p020091, QL10p017822, QL12p041013
